Organism: Panicum miliaceum. Proteins placed by automatic annotation (unreviewed entries).

Sub-pathway: (S)-malate from isocitrate
Step 1 of 2: isocitrate lyase (EC 4.1.3.1). Genes: C2845_PM04G27110 (A0A3L6QRE0), C2845_PM03G08930 (A0A3L6TFL9)
  D-threo-isocitrate = glyoxylate + succinate [RHEA:13245]
Step 2 of 2: malate synthase (EC 2.3.3.9). Genes: C2845_PM16G12760 (A0A3L6PXM7), C2845_PM15G12450 (A0A3L6QC24)
  glyoxylate + acetyl-CoA + H2O = (S)-malate + CoA + H(+) [RHEA:18181]

Pathway: glyoxylate cycle (carbohydrate metabolism) in Panicum miliaceum.
